Betaine biosynthesis via choline pathway in Metarhizium hybridum

Class: Amine and polyamine biosynthesis. Proteins placed by automatic annotation (unreviewed entries).

Sub-pathway: betaine aldehyde from choline (monooxygenase route)
Step 1 of 1: choline monooxygenase (EC 1.14.15.7). Genes: MAN_10518 (A0A0B4EVE7), MAN_09816 (A0A0B4F464), MAN_06790 (A0A0B4FFM8)
  choline + 2 reduced [2Fe-2S]-[ferredoxin] + O2 + 2 H(+) = betaine aldehyde hydrate + 2 oxidized [2Fe-2S]-[ferredoxin] + H2O [RHEA:17769]
